Protein ubiquitination in Anopheles epiroticus

Class: Protein modification. Proteins placed by automatic annotation (unreviewed entries).

Member: non-specific serine/threonine protein kinase (EC 2.7.11.1). Genes: AEPI000771 (A0A182P1I9)
  L-seryl-[protein] + ATP = O-phospho-L-seryl-[protein] + ADP + H(+) [RHEA:17989]
  L-threonyl-[protein] + ATP = O-phospho-L-threonyl-[protein] + ADP + H(+) [RHEA:46608]
Member: palmitoyl-protein hydrolase (EC 3.1.2.22). Genes: AEPI000761 (A0A182P1H9)
  1-hexadecanoyl-sn-glycero-3-phosphocholine + H2O = sn-glycerol 3-phosphocholine + hexadecanoate + H(+) [RHEA:40435]
  S-hexadecanoyl-L-cysteinyl-[protein] + H2O = L-cysteinyl-[protein] + hexadecanoate + H(+) [RHEA:19233]
Other members. Genes: AEPI001341 (A0A182P357), AEPI001424 (A0A182P3D9), AEPI001425 (A0A182P3E0), AEPI002060 (A0A182P572), AEPI002500 (A0A182P6F2), AEPI002877 (A0A182P7H5), AEPI003652 (A0A182P9P7), AEPI003920 (A0A182PAG6), AEPI004244 (A0A182PBD9), AEPI004556 (A0A182PCA1), AEPI004738 (A0A182PCT3), AEPI004895 (A0A182PD90), AEPI004964 (A0A182PDF9), AEPI004998 (A0A182PDJ3), AEPI005089 (A0A182PDT4), AEPI005305 (A0A182PEF0), AEPI005952 (A0A182PG93), AEPI006105 (A0A182PGP6), AEPI006188 (A0A182PGX9), AEPI006577 (A0A182PI15), AEPI007206 (A0A182PJU0), AEPI007420 (A0A182PKF3), AEPI007421 (A0A182PKF4), AEPI007556 (A0A182PKT9), AEPI007638 (A0A182PL21), AEPI008046 (A0A182PM73), AEPI008082 (A0A182PMA9), AEPI008635 (A0A182PNV6), AEPI008712 (A0A182PP33), AEPI009393 (A0A182PR12), AEPI009395 (A0A182PR14), AEPI009404 (A0A182PR23), AEPI009500 (A0A182PRB6), AEPI009626 (A0A182PRP1), AEPI009962 (A0A182PSM7), AEPI010057 (A0A182PSX1), AEPI010229 (A0A182PTE3), AEPI010650 (A0A182PUL3), AEPI015444 (A0A3F2YWJ9)
